One subsystem of AGORA2 Clostridium saudiense JCC, a genome-scale metabolic model of Clostridium saudiense JCC, version 2.01: 3 reactions and 2 genes.

reaction | equation | compartment | EC | gene rule | PMID
ATP:(R)-Glycerate 3-Phosphotransferase Ec:2.7.1.31 | ATP + D-glycerate → 3-Phospho-D-glycerate + ADP + proton | cytosol | 2.7.1.31 | Clostridium_saudiense_JCC.RAST.CDS.935 | -
Isocitrate:NADP+ Oxidoreductase (Decarboxylating) Ec:1.1.1.42 | Isocitrate + Nicotinamide adenine dinucleotide phosphate ⇌ oxalatosuccinate(3-) + proton + Nicotinamide adenine dinucleotide phosphate - reduced | cytosol | 1.1.1.42 | Clostridium_saudiense_JCC.RAST.CDS.979 | -
Oxalosuccinate:NADP+ Oxidoreductase (Decarboxylating) Ec:1.1.1.42 | oxalatosuccinate(3-) + proton → 2-Oxoglutarate + Carbon dioxide | cytosol | 1.1.1.42 | Clostridium_saudiense_JCC.RAST.CDS.979 | -

Genes: Clostridium_saudiense_JCC.RAST.CDS.979, Clostridium_saudiense_JCC.RAST.CDS.935

Subsystem: Unassigned